Organism: Brachypodium distachyon
Source: MapMan bin assignment (PLAZA 5.0)

Genes assigned to this bin (2):
- LOC112272028 (leucine aminopeptidase 2, chloroplastic)
- LOC100840631 (leucine aminopeptidase 2, chloroplastic)

MapMan bin: Protein homeostasis > proteolysis > metallopeptidase activities > aminopeptidase activities > M17-class leucyl aminopeptidase (LAP)
Identifier: 19.4.5.6.3
Parent bin: Protein homeostasis > proteolysis > metallopeptidase activities > aminopeptidase activities
